Organism: Trochodendron aralioides
Source: MapMan bin assignment (PLAZA 5.0)

Genes assigned to this bin (19):
TAR003G0006, TAR003G0007, TAR362G0268, TAR371G0126, TAR374G1185, TAR375G0248, TAR375G0694, TAR375G0857, TAR375G0891, TAR623G0429, TAR623G1604, TAR629G0733, TAR629G0965, TAR629G2693, TAR633G0444, TAR633G1697, TAR633G2485, TAR636G2745, TAR636G3529

MapMan bin: Solute transport > channels > anion channel (QUAC/ALMT)
Identifier: 24.3.11
Parent bin: Solute transport > channels
